One subsystem of EMBL GEMs Rhodanobacter denitrificans 2APBS1, a genome-scale metabolic model of Rhodanobacter denitrificans 2APBS1: 9 reactions and 9 genes.
The model file names no subsystems; reactions are grouped by the subsystem or pathway that their identifiers have in BiGG, VMH, KEGG or MetaCyc, so a group may be only a fragment of its pathway.

reaction | equation | compartment | EC | gene rule | PMID
D-serine dehydrogenase | NADP+ + D-Serine <-> 2-Aminomalonate semialdehyde + H+ + NADPH | cytosol | - | WP_015449139.1 | -
L-serine dehydrogenase | NADP+ + L-Serine <-> 2-Aminomalonate semialdehyde + H+ + NADPH | cytosol | 1.1.1.276 | WP_015449139.1 | -
Phosphoglycerate dehydrogenase | 3-Phospho-D-glycerate + NAD+ -> 3-Phosphohydroxypyruvate + H+ + NADH | cytosol | 1.1.1.95 | WP_007512075.1 | -
Phosphoserine transaminase | 3-Phosphohydroxypyruvate + L-Glutamate -> 2-Oxoglutarate + O-Phospho-L-serine | cytosol | 2.6.1.52 | WP_015447512.1 | -
Phosphoserine phosphatase (L-serine) | H2O + O-Phospho-L-serine -> Phosphate + L-Serine | cytosol | 3.1.3.3 | WP_007509616.1 | -
Glycine hydroxymethyltransferase, reversible | L-Serine + 5,6,7,8-Tetrahydrofolate <-> Glycine + H2O + 5,10-Methylenetetrahydrofolate | cytosol | 2.1.2.1 | WP_015446937.1 | -
Glycine C-acetyltransferase | Acetyl-CoA + Glycine <-> L-2-Amino-3-oxobutanoate + CoA | cytosol | 2.3.1.37 | WP_015447472.1 | -
L-serine deaminase | L-Serine -> Ammonium + Pyruvate | cytosol | 4.3.1.19 | WP_015446843.1 or WP_015448983.1 | -
L-threonine dehydrogenase | NAD+ + L-Threonine -> L-2-Amino-3-oxobutanoate + H+ + NADH | cytosol | 1.1.1.103 | WP_007509864.1 | -

Genes: WP_015449139.1, WP_015446937.1, WP_015447472.1, WP_007512075.1, WP_015447512.1, WP_007509616.1, WP_015446843.1, WP_015448983.1, WP_007509864.1

Subsystem: Glycine and Serine Metabolism